Organism: Brachypodium distachyon
Source: MapMan bin assignment (PLAZA 5.0)

Genes assigned to this bin (2):
- LOC100834151 (crossover junction endonuclease EME1)
- LOC100834452 (crossover junction endonuclease EME1)

MapMan bin: Cell cycle organisation > mitosis and meiosis > meiotic recombination > meiotic crossover > class II interference-insensitive crossover pathway > MUS81-dependent pathway > MUS81-EME1 Holliday junction cleavage heterodimer > component EME1
Identifier: 13.3.5.5.2.1.1.2
Parent bin: Cell cycle organisation > mitosis and meiosis > meiotic recombination > meiotic crossover > class II interference-insensitive crossover pathway > MUS81-dependent pathway > MUS81-EME1 Holliday junction cleavage heterodimer
